A KEGG organism pathway
Organism: Pistricoccus aurantiacus (Prokaryotes > Bacteria > other Gammaproteobacteria > Pistricoccus)
Derived from the reference map by orthology, which does not show that the pathway is active here.

## Reaction sequence 1 (genes listed for only part of it)
Step 1: Geranylgeranyl diphosphate => Prephytoene diphosphate. 2 Geranylgeranyl diphosphate <=> Diphosphate + Prephytoene diphosphate (R02065, EC 2.5.1.32). Catalysed by 15-cis-phytoene synthase: FGL86_00520.
Step 2: Prephytoene diphosphate => 15-cis-Phytoene. Prephytoene diphosphate <=> Diphosphate + 15-cis-Phytoene (R04218, EC 2.5.1.32). Catalysed by 15-cis-phytoene synthase: FGL86_00520.
Step 3: 15-cis-Phytoene => 15,9'-dicis-Phytofluene. Reaction R09653. No gene is listed for this step.
Step 4: 15,9'-dicis-Phytofluene => 9,15,9'-tricis-zeta-Carotene. Reaction R09654. No gene is listed for this step.
Step 5: 9,15,9'-tricis-zeta-Carotene => 9,9'-dicis-zeta-Carotene. Reaction R09655. No gene is listed for this step.
Step 6: 9,9'-dicis-zeta-Carotene => 7,9,9'-tricis-Neurosporene. Reaction R09656. No gene is listed for this step.
Step 7: 7,9,9'-tricis-Neurosporene => 7,9,7',9'-tetracis-Lycopene. Reaction R09658. No gene is listed for this step.
Step 8: 7,9,7',9'-tetracis-Lycopene => Lycopene. Reaction R07512. No gene is listed for this step.
Step 9: From the product of step 2: 15-cis-Phytoene => all-trans-Phytofluene. 15-cis-Phytoene + Acceptor <=> all-trans-Phytofluene + Reduced acceptor (R09692, EC 1.3.99.28, 1.3.99.29, 1.3.99.31). Catalysed by phytoene desaturase: FGL86_00515.
Step 10: all-trans-Phytofluene => all-trans-zeta-Carotene. all-trans-Phytofluene + Acceptor <=> all-trans-zeta-Carotene + Reduced acceptor (R04787, EC 1.3.99.28, 1.3.99.29, 1.3.99.31). Catalysed by phytoene desaturase: FGL86_00515.
Step 11: all-trans-zeta-Carotene => all-trans-Neurosporene. all-trans-zeta-Carotene + Reduced acceptor + Oxygen <=> all-trans-Neurosporene + 2 H2O + Acceptor (R04798, EC 1.3.99.26, 1.3.99.28, 1.3.99.31). Catalysed by phytoene desaturase: FGL86_00515.
Step 12: all-trans-Neurosporene => Lycopene. all-trans-Neurosporene + Reduced acceptor + Oxygen <=> Lycopene + Acceptor + 2 H2O (R04800, EC 1.3.99.26, 1.3.99.31). Catalysed by phytoene desaturase: FGL86_00515.

## Reaction sequence 2
Step 1: Lycopene <=> gamma-Carotene (R05341, EC 5.5.1.19). Catalysed by lycopene beta-cyclase: crtY (FGL86_00510).
Step 2: gamma-Carotene <=> beta-Carotene (R03824, EC 5.5.1.19). Catalysed by lycopene beta-cyclase: crtY.
Step 3: beta-Carotene => beta-Cryptoxanthin. beta-Carotene + 2 Reduced ferredoxin + H+ + Oxygen <=> beta-Cryptoxanthin + 2 Oxidized ferredoxin + H2O (R07558, EC 1.14.15.24). Catalysed by beta-carotene 3-hydroxylase: FGL86_00525.
Step 4: beta-Cryptoxanthin => Zeaxanthin. beta-Cryptoxanthin + 2 Reduced ferredoxin + H+ + Oxygen <=> Zeaxanthin + 2 Oxidized ferredoxin + H2O (R07559, EC 1.14.15.24). Catalysed by beta-carotene 3-hydroxylase: FGL86_00525.

## Reaction sequence 3 (genes listed for only part of it)
Step 1: Lycopene => delta-Carotene. Reaction R06963. No gene is listed for this step.
Step 2: delta-Carotene <=> alpha-Carotene (R06962, EC 5.5.1.19). Catalysed by lycopene beta-cyclase: crtY.
Step 3: alpha-Carotene => Zeinoxanthin. alpha-Carotene + 2 Reduced ferredoxin + H+ + Oxygen <=> Zeinoxanthin + 2 Oxidized ferredoxin + H2O (R07530, EC 1.14.15.24). Catalysed by beta-carotene 3-hydroxylase: FGL86_00525.
Step 4: Zeinoxanthin => Lutein. Reaction R07531. No gene is listed for this step.

## Further reactions
- Canthaxanthin => Phoenicoxanthin. Canthaxanthin + 2 Reduced ferredoxin + H+ + Oxygen <=> Phoenicoxanthin + 2 Oxidized ferredoxin + H2O (R07568, EC 1.14.15.24). Catalysed by beta-carotene 3-hydroxylase: FGL86_00525.
- Phoenicoxanthin => Astaxanthin. Phoenicoxanthin + 2 Reduced ferredoxin + H+ + Oxygen <=> Astaxanthin + 2 Oxidized ferredoxin + H2O (R07572, EC 1.14.15.24). Catalysed by beta-carotene 3-hydroxylase: FGL86_00525.
- Prephytoene diphosphate => 15-cis-Phytoene. Prephytoene diphosphate <=> all-trans-Phytoene + Diphosphate (R07270, EC 2.5.1.32). Catalysed by 15-cis-phytoene synthase: FGL86_00520.
- all-trans-Neurosporene <=> beta-Zeacarotene (R04801, EC 5.5.1.19). Catalysed by lycopene beta-cyclase: crtY.
- beta-Zeacarotene <=> 7,8-Dihydro-beta-carotene (R07856, EC 5.5.1.19). Catalysed by lycopene beta-cyclase: crtY.
- alpha-Cryptoxanthin => Lutein. alpha-Cryptoxanthin + 2 Reduced ferredoxin + H+ + Oxygen <=> Lutein + 2 Oxidized ferredoxin + H2O (R07851, EC 1.14.15.24). Catalysed by beta-carotene 3-hydroxylase: FGL86_00525.
- Echinenone => 3'-Hydroxyechinenone. Echinenone + 2 Reduced ferredoxin + H+ + Oxygen <=> 3'-Hydroxyechinenone + 2 Oxidized ferredoxin + H2O (R07561, EC 1.14.15.24). Catalysed by beta-carotene 3-hydroxylase: FGL86_00525.
- 3'-Hydroxyechinenone => Adonixanthin. 3'-Hydroxyechinenone + 2 Reduced ferredoxin + H+ + Oxygen <=> Adonixanthin + 2 Oxidized ferredoxin + H2O (R07569, EC 1.14.15.24). Catalysed by beta-carotene 3-hydroxylase: FGL86_00525.
- Echinenone => 3-Hydroxyechinenone. Echinenone + 2 Reduced ferredoxin + H+ + Oxygen <=> 3-Hydroxyechinenone + 2 Oxidized ferredoxin + H2O (R07562, EC 1.14.15.24). Catalysed by beta-carotene 3-hydroxylase: FGL86_00525.
- 3-Hydroxyechinenone => Adonixanthin. 3-Hydroxyechinenone + 2 Reduced ferredoxin + H+ + Oxygen <=> Adonixanthin + 2 Oxidized ferredoxin + H2O (R07570, EC 1.14.15.24). Catalysed by beta-carotene 3-hydroxylase: FGL86_00525.
- Zeaxanthin => Zeaxanthin diglucoside. Zeaxanthin + 2 UDP-glucose <=> Zeaxanthin diglucoside + 2 UDP (R07574, EC 2.4.1.276). Catalysed by zeaxanthin glucosyltransferase: FGL86_00505.

The pathway described above: Carotenoid biosynthesis - Pistricoccus aurantiacus
KEGG pathway paur00906
Class: Metabolism > Metabolism of terpenoids and polyketides

## Modules complete in this genome
- Lycopene biosynthesis, geranylgeranyl-PP => lycopene (M00097)
- Zeaxanthin biosynthesis, lycopene => beta-carotene => zeaxanthin (M01045)
